Starch and sucrose metabolism in Actinomyces europaeus UMB0652 ERR1203664 17957 1 76 1
Subsystem of AGORA2 Actinomyces europaeus UMB0652 ERR1203664 17957 1 76 1, a genome-scale metabolic model of Actinomyces europaeus UMB0652 ERR1203664 17957 1 76 1, version 2.01. It holds 12 reactions and 7 genes.

1. 1,4-beta-D-Glucan glucohydrolase (BGLA), EC 3.2.1.21
   cellobiose + Water -> 2 D-glucose  (cytosol)
   Genes: CJ185_RS07645

2. beta-glucosidase (methyl-alpha-D-glucoside) (MADGBG), EC 3.2.1.21
   Water + alpha-Methyl-D-glucoside <-> D-glucose + methanol  (cytosol)
   Genes: CJ185_RS07645

3. beta-glucosidase (MBDGBG), EC 3.2.1.21
   Water + beta-Methylglucoside <-> D-glucose + methanol  (cytosol)
   Genes: CJ185_RS07645

4. beta-fructofuranosidase (FFSD), EC 3.2.1.26
   Water + Sucrose 6-phosphate -> D-Fructose + D-Glucose 6-phosphate  (cytosol)
   Genes: CJ185_RS04435

5. glycogen phosphorylase (GLCP)
   Glycogen + hydrogenphosphate -> D-Glucose 1-phosphate  (cytosol)
   Genes: CJ185_RS05255

6. maltose-6-phosphate hydrolase (MALT6PH), EC 3.2.1.122
   Water + Maltose 6-phosphate -> D-Glucose 6-phosphate + D-glucose  (cytosol)

7. maltose trehalose isomerase (MTI), EC 5.4.99.16
   Trehalose <-> Maltose  (cytosol)
   Genes: CJ185_RS03550

8. Amylomaltase (maltotriose) (AMALT1), EC 2.4.1.25
   Maltose + maltotriose -> D-glucose + Maltotetraose  (cytosol)
   Genes: CJ185_RS03740

9. Amylomaltase (maltotetraose) (AMALT2), EC 2.4.1.25
   Maltose + Maltotetraose -> D-glucose + maltopentaose  (cytosol)
   Genes: CJ185_RS03740

10. Amylomaltase (maltopentaose) (AMALT3), EC 2.4.1.25
   Maltose + maltopentaose -> D-glucose + Maltohexaose  (cytosol)
   Genes: CJ185_RS03740

11. Amylomaltase (maltohexaose) (AMALT4), EC 2.4.1.25
   Maltose + Maltohexaose -> D-glucose + maltoheptaose  (cytosol)
   Genes: CJ185_RS03740

12. Alpha-Glucosidase (MALT), EC 3.2.1.20
   Water + Maltose -> 2 D-glucose  (cytosol)
   Genes: CJ185_RS04445 or CJ185_RS04850